Galactose metabolism in Iodidimonas gelatinilytica

Class: Carbohydrate metabolism. Proteins placed by automatic annotation (unreviewed entries).

Member: UDP-glucose 4-epimerase (EC 5.1.3.2). Genes: galE (JCM17845_25160, A0A5A7N0V0)
  UDP-alpha-D-glucose = UDP-alpha-D-galactose [RHEA:22168]
